Organism: Actinidia rufa. Proteins placed by automatic annotation (unreviewed entries).

Sub-pathway: UDP-alpha-D-glucuronate from UDP-alpha-D-glucose
Step 1 of 1: UDP-glucose 6-dehydrogenase (EC 1.1.1.22). Genes: Acr_05g0006280 (A0A7J0ELY8), Acr_16g0001460 (A0A7J0FXU9), Acr_16g0001470 (A0A7J0FXX2), Acr_27g0009950 (A0A7J0H848)
  UDP-alpha-D-glucose + 2 NAD(+) + H2O = UDP-alpha-D-glucuronate + 2 NADH + 3 H(+) [RHEA:23596]

Pathway: UDP-alpha-D-glucuronate biosynthesis (nucleotide-sugar biosynthesis) in Actinidia rufa.
